A KEGG organism pathway
Organism: Kosakonia cowanii (Prokaryotes > Bacteria > Enterobacteria > Kosakonia)
Genes are placed on KEGG's reference pathway by orthology. The organism may not use every step.

Reaction sequence 1 (genes listed for only part of it)
1. Palmitoyl-CoA => trans-Hexadec-2-enoyl-CoA. Palmitoyl-CoA + FAD <=> trans-Hexadec-2-enoyl-CoA + FADH2 (R01279, EC 1.3.99.-). Catalysed by acyl-CoA dehydrogenase: fadE (BWI95_10325).
2. trans-Hexadec-2-enoyl-CoA <=> (S)-3-Hydroxyhexadecanoyl-CoA. (S)-3-Hydroxyhexadecanoyl-CoA <=> trans-Hexadec-2-enoyl-CoA + H2O (R04738, EC 4.2.1.17). Catalysed by 3-hydroxyacyl-CoA dehydrogenase / enoyl-CoA hydratase / 3-hydroxybutyryl-CoA epimerase: BWI95_21265; 3-hydroxyacyl-CoA dehydrogenase / enoyl-CoA hydratase / 3-hydroxybutyryl-CoA epimerase / enoyl-CoA isomerase: BWI95_22600.
3. (S)-3-Hydroxyhexadecanoyl-CoA <=> 3-Oxopalmitoyl-CoA. (S)-3-Hydroxyhexadecanoyl-CoA + NAD+ <=> 3-Oxopalmitoyl-CoA + NADH + H+ (R04737, EC 1.1.1.35). Catalysed by 3-hydroxyacyl-CoA dehydrogenase / enoyl-CoA hydratase / 3-hydroxybutyryl-CoA epimerase: BWI95_21265; 3-hydroxyacyl-CoA dehydrogenase / enoyl-CoA hydratase / 3-hydroxybutyryl-CoA epimerase / enoyl-CoA isomerase: BWI95_22600.
4. 3-Oxopalmitoyl-CoA <=> Tetradecanoyl-CoA + Acetyl-CoA. Tetradecanoyl-CoA + Acetyl-CoA <=> CoA + 3-Oxopalmitoyl-CoA (R03991, EC 2.3.1.16). Catalysed by acetyl-CoA acyltransferase: BWI95_21270, BWI95_22605.
5. Tetradecanoyl-CoA => trans-Tetradec-2-enoyl-CoA. Tetradecanoyl-CoA + FAD <=> trans-Tetradec-2-enoyl-CoA + FADH2 (R03990, EC 1.3.99.-). Catalysed by acyl-CoA dehydrogenase: fadE.
6. trans-Tetradec-2-enoyl-CoA <=> (S)-3-Hydroxytetradecanoyl-CoA. (S)-3-Hydroxytetradecanoyl-CoA <=> trans-Tetradec-2-enoyl-CoA + H2O (R04740, EC 4.2.1.17). Catalysed by 3-hydroxyacyl-CoA dehydrogenase / enoyl-CoA hydratase / 3-hydroxybutyryl-CoA epimerase: BWI95_21265; 3-hydroxyacyl-CoA dehydrogenase / enoyl-CoA hydratase / 3-hydroxybutyryl-CoA epimerase / enoyl-CoA isomerase: BWI95_22600.
7. (S)-3-Hydroxytetradecanoyl-CoA <=> 3-Oxotetradecanoyl-CoA. (S)-3-Hydroxytetradecanoyl-CoA + NAD+ <=> 3-Oxotetradecanoyl-CoA + NADH (R04739, EC 1.1.1.35). Catalysed by 3-hydroxyacyl-CoA dehydrogenase / enoyl-CoA hydratase / 3-hydroxybutyryl-CoA epimerase: BWI95_21265; 3-hydroxyacyl-CoA dehydrogenase / enoyl-CoA hydratase / 3-hydroxybutyryl-CoA epimerase / enoyl-CoA isomerase: BWI95_22600.
8. 3-Oxotetradecanoyl-CoA <=> Lauroyl-CoA + Acetyl-CoA. Lauroyl-CoA + Acetyl-CoA <=> CoA + 3-Oxotetradecanoyl-CoA (R03858, EC 2.3.1.16). Catalysed by acetyl-CoA acyltransferase: BWI95_21270, BWI95_22605.
9. Lauroyl-CoA => 2-trans-Dodecenoyl-CoA. Lauroyl-CoA + FAD <=> 2-trans-Dodecenoyl-CoA + FADH2 (R03857, EC 1.3.99.-). Catalysed by acyl-CoA dehydrogenase: fadE.
10. 2-trans-Dodecenoyl-CoA <=> (S)-3-Hydroxydodecanoyl-CoA. (S)-3-Hydroxydodecanoyl-CoA <=> 2-trans-Dodecenoyl-CoA + H2O (R04170, EC 4.2.1.17). Catalysed by 3-hydroxyacyl-CoA dehydrogenase / enoyl-CoA hydratase / 3-hydroxybutyryl-CoA epimerase: BWI95_21265; 3-hydroxyacyl-CoA dehydrogenase / enoyl-CoA hydratase / 3-hydroxybutyryl-CoA epimerase / enoyl-CoA isomerase: BWI95_22600.
11. (S)-3-Hydroxydodecanoyl-CoA <=> 3-Oxododecanoyl-CoA. (S)-3-Hydroxydodecanoyl-CoA + NAD+ <=> 3-Oxododecanoyl-CoA + NADH + H+ (R04741, EC 1.1.1.35). Catalysed by 3-hydroxyacyl-CoA dehydrogenase / enoyl-CoA hydratase / 3-hydroxybutyryl-CoA epimerase: BWI95_21265; 3-hydroxyacyl-CoA dehydrogenase / enoyl-CoA hydratase / 3-hydroxybutyryl-CoA epimerase / enoyl-CoA isomerase: BWI95_22600.
12. 3-Oxododecanoyl-CoA <=> Decanoyl-CoA + Acetyl-CoA. Decanoyl-CoA + Acetyl-CoA <=> CoA + 3-Oxododecanoyl-CoA (R04742, EC 2.3.1.16). Catalysed by acetyl-CoA acyltransferase: BWI95_21270, BWI95_22605.
13. Decanoyl-CoA => trans-Dec-2-enoyl-CoA. Decanoyl-CoA + FAD <=> trans-Dec-2-enoyl-CoA + FADH2 (R04754, EC 1.3.99.-). Catalysed by acyl-CoA dehydrogenase: fadE.
14. trans-Dec-2-enoyl-CoA <=> (S)-Hydroxydecanoyl-CoA. (S)-Hydroxydecanoyl-CoA <=> trans-Dec-2-enoyl-CoA + H2O (R04744, EC 4.2.1.17). Catalysed by 3-hydroxyacyl-CoA dehydrogenase / enoyl-CoA hydratase / 3-hydroxybutyryl-CoA epimerase: BWI95_21265; 3-hydroxyacyl-CoA dehydrogenase / enoyl-CoA hydratase / 3-hydroxybutyryl-CoA epimerase / enoyl-CoA isomerase: BWI95_22600.
15. (S)-Hydroxydecanoyl-CoA <=> 3-Oxodecanoyl-CoA. Reaction R04743. No gene is listed for this step.
16. 3-Oxodecanoyl-CoA <=> Octanoyl-CoA + Acetyl-CoA. Octanoyl-CoA + Acetyl-CoA <=> CoA + 3-Oxodecanoyl-CoA (R03778, EC 2.3.1.16). Catalysed by acetyl-CoA acyltransferase: BWI95_21270, BWI95_22605.
17. Octanoyl-CoA => trans-Oct-2-enoyl-CoA. Octanoyl-CoA + FAD <=> trans-Oct-2-enoyl-CoA + FADH2 (R03777, EC 1.3.99.-). Catalysed by acyl-CoA dehydrogenase: fadE.
18. trans-Oct-2-enoyl-CoA <=> (S)-3-Hydroxyoctanoyl-CoA. (S)-3-Hydroxyoctanoyl-CoA <=> trans-Oct-2-enoyl-CoA + H2O (R04746, EC 4.2.1.17). Catalysed by 3-hydroxyacyl-CoA dehydrogenase / enoyl-CoA hydratase / 3-hydroxybutyryl-CoA epimerase: BWI95_21265; 3-hydroxyacyl-CoA dehydrogenase / enoyl-CoA hydratase / 3-hydroxybutyryl-CoA epimerase / enoyl-CoA isomerase: BWI95_22600.
19. (S)-3-Hydroxyoctanoyl-CoA <=> 3-Oxooctanoyl-CoA. (S)-3-Hydroxyoctanoyl-CoA + NAD+ <=> 3-Oxooctanoyl-CoA + NADH + H+ (R04745, EC 1.1.1.35). Catalysed by 3-hydroxyacyl-CoA dehydrogenase / enoyl-CoA hydratase / 3-hydroxybutyryl-CoA epimerase: BWI95_21265; 3-hydroxyacyl-CoA dehydrogenase / enoyl-CoA hydratase / 3-hydroxybutyryl-CoA epimerase / enoyl-CoA isomerase: BWI95_22600.
20. 3-Oxooctanoyl-CoA <=> Hexanoyl-CoA + Acetyl-CoA. Hexanoyl-CoA + Acetyl-CoA <=> CoA + 3-Oxooctanoyl-CoA (R04747, EC 2.3.1.16). Catalysed by acetyl-CoA acyltransferase: BWI95_21270, BWI95_22605.
21. Hexanoyl-CoA => trans-Hex-2-enoyl-CoA. Hexanoyl-CoA + FAD <=> trans-Hex-2-enoyl-CoA + FADH2 (R04751, EC 1.3.99.-). Catalysed by acyl-CoA dehydrogenase: fadE.
22. trans-Hex-2-enoyl-CoA <=> (S)-Hydroxyhexanoyl-CoA. (S)-Hydroxyhexanoyl-CoA <=> trans-Hex-2-enoyl-CoA + H2O (R04749, EC 4.2.1.17). Catalysed by 3-hydroxyacyl-CoA dehydrogenase / enoyl-CoA hydratase / 3-hydroxybutyryl-CoA epimerase: BWI95_21265; 3-hydroxyacyl-CoA dehydrogenase / enoyl-CoA hydratase / 3-hydroxybutyryl-CoA epimerase / enoyl-CoA isomerase: BWI95_22600.
23. (S)-Hydroxyhexanoyl-CoA <=> 3-Oxohexanoyl-CoA. (S)-Hydroxyhexanoyl-CoA + NAD+ <=> 3-Oxohexanoyl-CoA + NADH + H+ (R04748, EC 1.1.1.35). Catalysed by 3-hydroxyacyl-CoA dehydrogenase / enoyl-CoA hydratase / 3-hydroxybutyryl-CoA epimerase: BWI95_21265; 3-hydroxyacyl-CoA dehydrogenase / enoyl-CoA hydratase / 3-hydroxybutyryl-CoA epimerase / enoyl-CoA isomerase: BWI95_22600.
24. 3-Oxohexanoyl-CoA <=> Butanoyl-CoA + Acetyl-CoA. Acetyl-CoA + Butanoyl-CoA <=> CoA + 3-Oxohexanoyl-CoA (R01177, EC 2.3.1.16, 2.3.1.9). Catalysed by acetyl-CoA C-acetyltransferase: BWI95_05815; acetyl-CoA acyltransferase: BWI95_21270, BWI95_22605.
25. Butanoyl-CoA => Crotonoyl-CoA. Butanoyl-CoA + FAD <=> FADH2 + Crotonoyl-CoA (R01175, EC 1.3.99.-). Catalysed by acyl-CoA dehydrogenase: fadE.
26. Crotonoyl-CoA <=> (S)-3-Hydroxybutanoyl-CoA. (S)-3-Hydroxybutanoyl-CoA <=> Crotonoyl-CoA + H2O (R03026, EC 4.2.1.17). Catalysed by 3-hydroxyacyl-CoA dehydrogenase / enoyl-CoA hydratase / 3-hydroxybutyryl-CoA epimerase: BWI95_21265; 3-hydroxyacyl-CoA dehydrogenase / enoyl-CoA hydratase / 3-hydroxybutyryl-CoA epimerase / enoyl-CoA isomerase: BWI95_22600.
27. (S)-3-Hydroxybutanoyl-CoA <=> Acetoacetyl-CoA. (S)-3-Hydroxybutanoyl-CoA + NAD+ <=> Acetoacetyl-CoA + NADH + H+ (R01975, EC 1.1.1.35). Catalysed by 3-hydroxyacyl-CoA dehydrogenase / enoyl-CoA hydratase / 3-hydroxybutyryl-CoA epimerase: BWI95_21265; 3-hydroxyacyl-CoA dehydrogenase / enoyl-CoA hydratase / 3-hydroxybutyryl-CoA epimerase / enoyl-CoA isomerase: BWI95_22600.
28. Acetoacetyl-CoA <=> Acetyl-CoA. 2 Acetyl-CoA <=> CoA + Acetoacetyl-CoA (R00238, EC 2.3.1.16, 2.3.1.9). Catalysed by acetyl-CoA C-acetyltransferase: BWI95_05815; acetyl-CoA acyltransferase: BWI95_21270, BWI95_22605.

Further reactions
- Hexadecanoic acid <=> Palmitoyl-CoA. ATP + Hexadecanoic acid + CoA <=> AMP + Palmitoyl-CoA + Diphosphate (R01280, EC 6.2.1.3). Catalysed by long-chain-fatty-acid---CoA ligase: BWI95_18540.
- (S)-3-Hydroxybutanoyl-CoA <=> (R)-3-Hydroxybutanoyl-CoA (R03276, EC 5.1.2.3). Catalysed by 3-hydroxyacyl-CoA dehydrogenase / enoyl-CoA hydratase / 3-hydroxybutyryl-CoA epimerase: BWI95_21265; 3-hydroxyacyl-CoA dehydrogenase / enoyl-CoA hydratase / 3-hydroxybutyryl-CoA epimerase / enoyl-CoA isomerase: BWI95_22600.
- Acyl-carrier protein + Long-chain fatty acid <=> Long-chain acyl-[acyl-carrier protein]. ATP + Long-chain fatty acid + Acyl-carrier protein <=> AMP + Diphosphate + Long-chain acyl-[acyl-carrier protein] (R01406, EC 6.2.1.20). Catalysed by acyl-[acyl-carrier-protein]-phospholipid O-acyltransferase / long-chain-fatty-acid--[acyl-carrier-protein] ligase: BWI95_05720.
- cis,cis-3,6-Dodecadienoyl-CoA <=> trans,cis-Lauro-2,6-dienoyl-CoA (R04756, EC 5.3.3.8). Catalysed by 3-hydroxyacyl-CoA dehydrogenase / enoyl-CoA hydratase / 3-hydroxybutyryl-CoA epimerase / enoyl-CoA isomerase: BWI95_22600.
- Primary alcohol <=> Aldehyde. Primary alcohol + NAD+ <=> Aldehyde + NADH + H+ (R00623, EC 1.1.1.1). Catalysed by S-(hydroxymethyl)glutathione dehydrogenase / alcohol dehydrogenase: BWI95_16795; acetaldehyde dehydrogenase / alcohol dehydrogenase: BWI95_17565; alcohol dehydrogenase, propanol-preferring: BWI95_16185, BWI95_18155; alcohol dehydrogenase: BWI95_01145.

The pathway described above: Fatty acid degradation - Kosakonia cowanii
KEGG pathway kco00071
Class: Metabolism > Lipid metabolism

Modules complete in this genome
- beta-Oxidation, acyl-CoA synthesis (M00086)
- beta-Oxidation (M00087)
